1,6-anhydro-N-acetylmuramate degradation in Rahnella woolbedingensis

Class: Amino-sugar metabolism. Proteins placed by automatic annotation (unreviewed entries).

Member: anhydro-N-acetylmuramic acid kinase (EC 2.7.1.170). Genes: anmK (D6C13_06230, A0A419NBN3)
  1,6-anhydro-N-acetyl-beta-muramate + ATP + H2O = N-acetyl-D-muramate 6-phosphate + ADP + H(+) [RHEA:24952]
Member: N-acetylmuramic acid 6-phosphate etherase (EC 4.2.1.126). Genes: murQ (D6C13_23155, A0A419N2R9), murQ (D6C13_15405, A0A419N7C8)
  N-acetyl-D-muramate 6-phosphate + H2O = N-acetyl-D-glucosamine 6-phosphate + (R)-lactate [RHEA:26410]
